Lipids in Sagittula stellata E 37
Subsystem of EMBL GEMs Sagittula stellata E 37, a genome-scale metabolic model of Sagittula stellata E 37. It holds 4 reactions and 3 genes.
The model file names no subsystems; reactions are grouped by the subsystem or pathway that their identifiers have in BiGG, VMH, KEGG or MetaCyc, so a group may be only a fragment of its pathway.

1. Acetyl CoA C acyltransferase  decanoyl CoA (ACACT5r_1), EC 2.3.1.16
   Acetyl-CoA + Decanoyl CoA <-> 3-Oxododecanoyl-CoA + CoA  (cytosol)

2. Acyl CoA dehydrogenase  2 methylbutnoyl CoA (ACOAD20), EC 1.3.99.2
   O2 + 2 2-Methylbutanoyl-CoA -> 2 H2O + 2 Trans-2-Methylbut-2-enoyl-CoA  (cytosol)
   Genes: WP_005861977.1

3. Acyl CoA dehydrogenase  decanoyl CoA (ACOAD4_1), EC 1.1.1, 1.3.99.3
   NAD+ + Decanoyl CoA <-> Trans-Dec-2-enoyl-CoA + H+ + NADH  (cytosol)
   Genes: WP_005861977.1

4. B-ketoacyl synthetase (n-C14:0) (KAS2), EC 2.3.1.41
   Acetyl-CoA + 17 H+ + 6 Malonyl-CoA + 12 NADPH -> 6 CO2 + 7 CoA + 5 H2O + 12 NADP+ + Tetradecanoate (n-C14:0)  (cytosol)
   Genes: WP_005857692.1 and WP_040604375.1